Pathway: Base excision repair - Actinobacillus lignieresii
KEGG pathway alig03410
Organism: Actinobacillus lignieresii (Prokaryotes > Bacteria > other Gammaproteobacteria > Actinobacillus)
Derived from the reference map by orthology, which does not show that the pathway is active here.
Class: Genetic Information Processing > Replication and repair

## Genes
* nth (NCTC10568_00410): endonuclease III [K10773; EC 3.2.2.-, 4.2.99.18]
* ung (NCTC10568_01160): uracil-DNA glycosylase [K03648; EC 3.2.2.27]
* mutY (NCTC10568_02113): A/G-specific adenine glycosylase [K03575; EC 3.2.2.31]
* mutM (NCTC10568_02386): formamidopyrimidine-DNA glycosylase [K10563; EC 3.2.2.23, 4.2.99.18]
* tagI (NCTC10568_02328): DNA-3-methyladenine glycosidase I [K01246; EC 3.2.2.20]
* xthA (NCTC10568_00325): exonuclease III [K01142; EC 3.1.11.2]
* nfo (NCTC10568_01164): endonuclease IV [K01151; EC 3.1.21.2]
* polA (NCTC10568_01033): DNA polymerase I [K02335; EC 2.7.7.7]
* recJ (NCTC10568_01051): single-stranded-DNA-specific exonuclease RecJ [K07462; EC 3.1.-.-]
* ligA (NCTC10568_01616): NAD-dependent DNA ligase LigA [K01972; EC 6.5.1.2]
